One subsystem of AGORA2 Ewingella americana BRK18a, a genome-scale metabolic model of Ewingella americana BRK18a, version 2.01: 15 reactions and 14 genes.

- Glyceraldehyde 3-phosphate + H+ + Pyruvate -> CO2 + 1-deoxy-D-xylulose 5-phosphate in the cytosol. 1-deoxy-D-xylulose 5-phosphate synthase (EC 4.1.3.37), encoded by A8A01_RS09110 or A8A01_RS26495. MetaNetX MNXR55306.
- 1-deoxy-D-xylulose 5-phosphate + H+ + NADPH <-> 2-C-methyl-D-erythritol 4-phosphate + NADP+ in the cytosol. 1-deoxy-D-xylulose reductoisomerase, reversible (EC 1.1.1.267), encoded by A8A01_RS21120. MetaNetX MNXR1818.
- 2-C-methyl-D-erythritol 4-phosphate + CTP + H+ -> 4-(cytidine 5-diphospho)-2-C-methyl-D-erythritol + Diphosphate in the cytosol. 2-C-methyl-D-erythritol 4-phosphate cytidylyltransferase (EC 2.7.7.60), encoded by A8A01_RS30630. MetaNetX MNXR69431.
- 4-(cytidine 5-diphospho)-2-C-methyl-D-erythritol + ATP -> 2-phospho-4-(cytidine 5-diphospho)-2-C-methyl-D-erythritol + ADP + H+ in the cytosol. 4-(cytidine 5-diphospho)-2-C-methyl-D-erythritol kinase (EC 2.7.1.148), encoded by A8A01_RS14745 or A8A01_RS23715. MetaNetX MNXR1102.
- 2-phospho-4-(cytidine 5-diphospho)-2-C-methyl-D-erythritol -> 2-C-methyl-D-erythritol 2,4-cyclodiphosphate + CMP in the cytosol. 2-C-methyl-D-erythritol 2,4-cyclodiphosphate synthase (EC 4.6.1.12), encoded by A8A01_RS30625. MetaNetX MNXR3474.
- 2-C-methyl-D-erythritol 2,4-cyclodiphosphate + NADH -> 1-hydroxy-2-methyl-2-(E)-butenyl 4-diphosphate + H2O + NAD+ in the cytosol. 2C-methyl-D-erythritol 2,4 cyclodiphosphate dehydratase (EC 1.17.7.1), encoded by A8A01_RS29225. MetaNetX MNXR55700.
- 1-hydroxy-2-methyl-2-(E)-butenyl 4-diphosphate + H+ + NADH -> Dimethylallyl diphosphate + H2O + NAD+ in the cytosol. 1-hydroxy-2-methyl-2-(E)-butenyl 4-diphosphate reductase (dmpp) (EC 1.17.1.2), encoded by A8A01_RS15395 or A8A01_RS31320. MetaNetX MNXR68731.
- 1-hydroxy-2-methyl-2-(E)-butenyl 4-diphosphate + H+ + NADPH <-> Dimethylallyl diphosphate + H2O + NADP+ in the cytosol. 4-hydroxy-3-methylbut-2-enyl diphosphate reductase (NADP), reversible (EC 1.17.1.2), encoded by A8A01_RS31320 or A8A01_RS15395. MetaNetX MNXR71767.
- 1-hydroxy-2-methyl-2-(E)-butenyl 4-diphosphate + H+ + NADH -> H2O + Isopentenyl diphosphate + NAD+ in the cytosol. 1-hydroxy-2-methyl-2-(E)-butenyl 4-diphosphate reductase (ipdp) (EC 1.17.1.2), encoded by A8A01_RS31320 or A8A01_RS15395. MetaNetX MNXR55660.
- 2-trans,6-trans,10-trans-geranylgeranyl diphosphate(3-) + Isopentenyl diphosphate -> all-trans-Pentaprenyl diphosphate + Diphosphate in the cytosol. geranylgeranyltranstransferase (EC 2.5.1.81), encoded by A8A01_RS14600 or A8A01_RS32805. MetaNetX MNXR71442.
- Isopentenyl diphosphate + all-trans-Pentaprenyl diphosphate -> all-trans-Hexaprenyl diphosphate + Diphosphate in the cytosol. trans-pentaprenyltranstransferase (EC 2.5.1.90), encoded by A8A01_RS32805 or A8A01_RS14600. MetaNetX MNXR74519.
- all-trans-Hexaprenyl diphosphate + Isopentenyl diphosphate -> all-trans-Heptaprenyl diphosphate + Diphosphate in the cytosol. trans-hexaprenyltranstransferase (EC 2.5.1.30), encoded by A8A01_RS32805 or A8A01_RS14600. MetaNetX MNXR69238.
- all-trans-Heptaprenyl diphosphate + Isopentenyl diphosphate -> all-trans-Octaprenyl diphosphate + Diphosphate in the cytosol. all-trans-Heptaprenyltransferase (EC 2.5.1.90), encoded by A8A01_RS32805 or A8A01_RS14600. MetaNetX MNXR74518.
- 1-hydroxy-2-methyl-2-(E)-butenyl 4-diphosphate + H+ + NADPH -> H2O + Isopentenyl diphosphate + NADP+ in the cytosol. isopentenyl-diphosphateNAD(P)+ oxidoreductase (EC 1.17.1.2), encoded by A8A01_RS31320 or A8A01_RS15395. MetaNetX MNXR57060.
- 4-hydroxybenzoate + all-trans-Nonaprenyl diphosphate; solanesyl diphosphate <-> Nonaprenyl-4-hydroxybenzoate + Diphosphate in the cytosol. solanesyl-diphosphate:4-hydroxybenzoate nonaprenyltransferase, encoded by A8A01_RS05485 or A8A01_RS17375.

Subsystem: Terpenoid backbone biosynthesis